Organism: Cryobacterium algoritolerans. Proteins placed by automatic annotation (unreviewed entries).

Sub-pathway: IMP from hypoxanthine
Step 1 of 1: hypoxanthine phosphoribosyltransferase (EC 2.4.2.8). Genes: hpt (E3O19_07065, A0A4V3IF49)
  IMP + diphosphate = hypoxanthine + 5-phospho-alpha-D-ribose 1-diphosphate [RHEA:17973]
  GMP + diphosphate = guanine + 5-phospho-alpha-D-ribose 1-diphosphate [RHEA:25424]

Pathway: IMP biosynthesis via salvage pathway (purine metabolism) in Cryobacterium algoritolerans.
